L-lysine biosynthesis via DAP pathway in Brevibacterium sanguinis

Class: Amino-acid biosynthesis. Proteins placed by automatic annotation (unreviewed entries).

Sub-pathway: (S)-tetrahydrodipicolinate from L-aspartate
Step 1 of 4: aspartate kinase (EC 2.7.2.4). Genes: DFO65_11038 (A0A366IET2)
  L-aspartate + ATP = 4-phospho-L-aspartate + ADP [RHEA:23776]
Step 2 of 4: aspartate-semialdehyde dehydrogenase (EC 1.2.1.11). Genes: asd (DFO65_11037, A0A366IEU1)
  L-aspartate 4-semialdehyde + phosphate + NADP(+) = 4-phospho-L-aspartate + NADPH + H(+) [RHEA:24284]
Step 3 of 4: 4-hydroxy-tetrahydrodipicolinate synthase (EC 4.3.3.7). Genes: dapA (DFO65_10837, A0A366IIA2), dapA (DFO65_101446, A0A366IRW2)
  L-aspartate 4-semialdehyde + pyruvate = (2S,4S)-4-hydroxy-2,3,4,5-tetrahydrodipicolinate + H2O + H(+) [RHEA:34171]
Step 4 of 4: 4-hydroxy-tetrahydrodipicolinate reductase (EC 1.17.1.8). Genes: dapB (DFO65_101439, A0A366INR2)
  (S)-2,3,4,5-tetrahydrodipicolinate + NAD(+) + H2O = (2S,4S)-4-hydroxy-2,3,4,5-tetrahydrodipicolinate + NADH + H(+) [RHEA:35323]
  (S)-2,3,4,5-tetrahydrodipicolinate + NADP(+) + H2O = (2S,4S)-4-hydroxy-2,3,4,5-tetrahydrodipicolinate + NADPH + H(+) [RHEA:35331]

Sub-pathway: LL-2,6-diaminopimelate from (S)-tetrahydrodipicolinate (succinylase route)
Step 1 of 3: 2,3,4,5-tetrahydropyridine-2,6-dicarboxylate N-succinyltransferase (EC 2.3.1.117). Genes: dapD (DFO65_103230, A0A366IL38)
  (S)-2,3,4,5-tetrahydrodipicolinate + succinyl-CoA + H2O = (S)-2-succinylamino-6-oxoheptanedioate + CoA [RHEA:17325]

Sub-pathway: DL-2,6-diaminopimelate from LL-2,6-diaminopimelate
Step 1 of 1: diaminopimelate epimerase (EC 5.1.1.7). Genes: dapF (DFO65_101460, A0A366INT9)
  (2S,6S)-2,6-diaminopimelate = meso-2,6-diaminopimelate [RHEA:15393]

Sub-pathway: L-lysine from DL-2,6-diaminopimelate
Step 1 of 1: diaminopimelate decarboxylase (EC 4.1.1.20). Genes: lysA (DFO65_103281, A0A366IKM8)
  meso-2,6-diaminopimelate + H(+) = L-lysine + CO2 [RHEA:15101]
